Organism: Daucus carota
Source: MapMan bin assignment (PLAZA 5.0)

Genes assigned to this bin (3):
- DCAR_002847
- DCAR_009123
- DCAR_013536

MapMan bin: Vesicle trafficking > exocytic trafficking > Exocyst complex > component SEC15
Identifier: 22.5.1.7
Parent bin: Vesicle trafficking > exocytic trafficking > Exocyst complex
